Organism: Trifolium pratense
Source: MapMan bin assignment (PLAZA 5.0)

Genes assigned to this bin (1):
- TPR.G11612

MapMan bin: Nucleotide metabolism > pyrimidines > de novo biosynthesis > carbamoyl phosphate synthetase heterodimer > large subunit
Identifier: 6.2.1.1.1
Parent bin: Nucleotide metabolism > pyrimidines > de novo biosynthesis > carbamoyl phosphate synthetase heterodimer
